Organism: Homo sapiens

Components:
- BMP15 (Bone morphogenetic protein 15, UniProt O95972)
- HECTD1 (E3 ubiquitin-protein ligase HECTD1, UniProt Q9ULT8)

hu.MAP: huMAP3_02805.1
Evidence: machine learning method evidence used in automatic assertion (ECO:0008004)

Complex: Predicted complex BMP15-HECTD1
Complex Portal accession: CPX-16488